Organism: Collichthys lucidus. Proteins placed by automatic annotation (unreviewed entries).

Member: protein xylosyltransferase (EC 2.4.2.26). Genes: D9C73_026023 (A0A4U5VSV6)
  L-seryl-[protein] + UDP-alpha-D-xylose = 3-O-(beta-D-xylosyl)-L-seryl-[protein] + UDP + H(+) [RHEA:50192]

Pathway: chondroitin sulfate biosynthesis (glycan metabolism) in Collichthys lucidus.
